DNA replication in Saliterribacillus persicus

Class: Genetic information processing. Proteins placed by automatic annotation (unreviewed entries).

Member: ribonucleoside-diphosphate reductase (EC 1.17.4.1). Genes: DFR57_11946 (A0A368X632), DFR57_11945 (A0A368X858), DFR57_10457 (A0A368XYJ4), DFR57_10456 (A0A368XYK9)
  a 2'-deoxyribonucleoside 5'-diphosphate + [thioredoxin]-disulfide + H2O = a ribonucleoside 5'-diphosphate + [thioredoxin]-dithiol [RHEA:23252]
